# AP1 targets

Organism: Arabidopsis thaliana
Source: PlantRegMap

Targets from ChIP-seq or literature (13):
AG, AGL20, AGL24, AGL8, AP3, FCA, GSTF8, JAG, LFY, PI, SVP, TFL1, UFO

Transcription factor gene: AT1G69120
